EMBL GEMs Arcanobacterium phocae DSM 10002: Murein Recycling
Organism: Arcanobacterium phocae DSM 10002
10 reactions and 4 genes.
The model file names no subsystems; reactions are grouped by the subsystem or pathway that their identifiers have in BiGG, VMH, KEGG or MetaCyc, so a group may be only a fragment of its pathway.

1. Murein D,D-endopeptidase (murein5px4p) (periplasm) (MDDEP3pp)
   H2O + Two disacharide linked murein units, pentapeptide crosslinked tetrapeptide (A2pm->D-ala) (middle of chain) -> Two linked disacharide pentapeptide and tetrapeptide murein units (uncrosslinked, middle of chain)  (periplasm)
   Genes: dacB [WP_091278792_1]

2. Murein D,D-endopeptidase (murein4px4px4p) (periplasm) (MDDEP4pp)
   H2O + Three disacharide linked murein units (tetrapeptide crosslinked tetrapeptide (A2pm->D-ala) & tetrapeptide corsslinked tetrapeptide (A2pm->D-ala)) (middle of chain) -> Three disacharide linked murein units (tetrapeptide crosslinked tetrapeptide (A2pm->D-ala), one uncrosslinked tetrapaptide) (middle of chain)  (periplasm)
   Genes: dacB [WP_091278792_1]

3. Murein lytic transglycosylase (murein4px4p4p) (periplasm) (MLTGY4pp)
   Three disacharide linked murein units (tetrapeptide crosslinked tetrapeptide (A2pm->D-ala), one uncrosslinked tetrapaptide) (middle of chain) -> N-Acetyl-D-glucosamine(anhydrous)N-Acetylmuramyl-tetrapeptide + Two disacharide linked murein units, tetrapeptide corsslinked tetrapeptide (A2pm->D-ala) (middle of chain)  (periplasm)
   Genes: WP_091281739.1

4. N-Acetyl-D-glucosamine(anhydrous)N-Acetylmuramyl-tetrapeptide L,D-carboxypeptidase (periplasmic) (AGM4PCPpp)
   N-Acetyl-D-glucosamine(anhydrous)N-Acetylmuramyl-tetrapeptide + H2O -> D-Alanine + N-Acetyl-D-glucosamine(anhydrous)N-Acetylmuramyl-tripeptide  (periplasm)

5. N-Acetyl-D-glucosamine(anhydrous)N-Acetylmuramyl-tripeptide amidase (periplasm) (AGM3PApp)
   N-Acetyl-D-glucosamine(anhydrous)N-Acetylmuramyl-tripeptide + H2O -> L-alanine-D-glutamate-meso-2,6-diaminoheptanedioate + N-Acetyl-D-glucosamine(anhydrous)N-Acetylmuramic acid  (periplasm)

6. Murein D,D-endopeptidase (murein4px4p) (periplasm) (MDDEP1pp)
   H2O + Two disacharide linked murein units, tetrapeptide corsslinked tetrapeptide (A2pm->D-ala) (middle of chain) -> Two linked disacharide tetrapeptide murein units (uncrosslinked, middle of chain)  (periplasm)
   Genes: dacB [WP_091278792_1]

7. Murein lytic transglycosylase (murein4p4p) (periplasm) (MLTGY1pp)
   Two linked disacharide tetrapeptide murein units (uncrosslinked, middle of chain) -> 2 N-Acetyl-D-glucosamine(anhydrous)N-Acetylmuramyl-tetrapeptide  (periplasm)
   Genes: WP_091281739.1

8. Murein L,D-endopeptidase (murein5px3p) (periplasm) (MLDEP2pp)
   H2O + Two disacharide linked murein units, pentapeptide corsslinked tripeptide (A2pm->A2pm) (middle of chain) -> Two linked disacharide pentapeptide and tripeptide murein units (uncrosslinked, middle of chain)  (periplasm)
   Genes: BLT51_RS04950 [WP_091280578_1] or BLT51_RS08105 [WP_091282041_1]

9. Murein lytic transglycosylase (murein4p3p) (periplasm) (MLTGY2pp)
   Two linked disacharide tetrapeptide and tripeptide murein units (uncrosslinked, middle of chain) -> N-Acetyl-D-glucosamine(anhydrous)N-Acetylmuramyl-tripeptide + N-Acetyl-D-glucosamine(anhydrous)N-Acetylmuramyl-tetrapeptide  (periplasm)
   Genes: WP_091281739.1

10. Murein lytic transglycosylase (murein3p3p) (periplasm) (MLTGY3pp)
   Two linked disacharide tripeptide murein units (uncrosslinked, middle of chain) -> 2 N-Acetyl-D-glucosamine(anhydrous)N-Acetylmuramyl-tripeptide  (periplasm)
   Genes: WP_091281739.1

Genes: dacB, BLT51_RS04950, BLT51_RS08105, WP_091281739.1